Exchange and demand reactions in Alloactinosynnema iranicum IBRC M 10403
Subsystem of EMBL GEMs Alloactinosynnema iranicum IBRC M 10403, a genome-scale metabolic model of Alloactinosynnema iranicum IBRC M 10403. It holds 134 reactions.

Boundary reactions, extracellular space, both ways: (S)-Propane-1,2-diol; D-Glucose; H2O; H+; 2 Hydroxymethyl phenol; 2-Phosphoglycolate; L-Leucine; 4-Hydroxybenzaldehyde; Chloride; L-Arabinose; L Arabinitol; Acetaldehyde; Choline; Phosphate; Acetyl-cystine-bimane; Adenosine; Inosine; Ammonium; Acetamide; 2-Oxoglutarate; L-Malate; D-Alanyl-D-alanine; D-Alanine; L-Glutamine; L-Threonine; L-Arginine; AMP; Cys-Gly; Maltose; N-Acetyl-D-glucosamine(anhydrous)N-Acetylmuramic acid; D Arabinose; Fe3+; Arbutin; L-Lysine; Ornithine; Arsenite; Arsenate; Potassium; L-Proline; Cellobiose; Methanol; Bimane; Butanesulfonate; Benzyl alcohol; Calcium; 1,5-Diaminopentane; Magnesium; Mn2+; Co2+; Zinc; Succinate; CMP; CO2; L-Carnitine; Cu2+; Cu+; O2; L-Glutamate; Deoxyadenosine; DAMP; Decanoate (n-C10:0); DCMP; Deoxycytidine; D-Lactate; Deoxyribose; D-Serine; DTMP; Fe2+; Enterochelin; D-Fructose; Fumarate; D-Galactose; Reduced glutathione; D-Glucuronate; Beta-1,3/1,4-glucan (Barley, n=6, Glc beta1->3,4 Glc); Beta-1,3/1,4-glucan (Barley, n=4, Glc beta1->3,4 Glc); Glycine betaine; Glycolate; Glycerol; Guanine; Carbonic acid; Hydrogen sulfide; Protoheme; 4-Hydroxyphenylacetate; Hydroquinone; Hypoxanthine; Hexanoate (n-C6:0); Indole 3 acetaldehyde; L-Idonate; IMP; Myo-Inositol; Lactose; L-Lactate; Laminaribiose; D-Malate; Maltoheptaose; D-Mannose 1-phosphate; Undecaprenyl-diphospho-N-acetylmuramoyl-(N-acetylglucosamine)-L-ala-D-glu-meso-2,6-diaminopimeloyl-D-ala-D-ala; Nitrite; UMP; Nitrate; Nitric oxide; Uridine; Undecaprenyl diphosphate galactose-rhamnose-mannose-abequose-acetyl; Octanoate (n-C8:0); Phenylacetaldehyde; Phenylacetic acid; Phthiocerol dimycocerosate A (Mtb); (R)-Pantothenate; Propionate (n-C3:0); L-Prolinylglycine; Pyruvate; Sulfate; L-Valine; Ribitol; Spermidine; D-Ribose; L-Rhamnose; Salmochelin-S4; Salicin; D-Sorbitol; Sulfur; D-tartrate; L-tartrate; Thymidine; Trehalose; Uracil; Xanthosine 5'-phosphate; Xanthosine; Xylotriose; D-Xylose; Xylobiose.

Boundary reactions, cytosol, leaves the system: 4-Hydroxy-benzyl alcohol; Siroheme.